Benzoate degradation - Clostridioides difficile 630
KEGG pathway cdf00362
Organism: Clostridioides difficile 630 (Prokaryotes > Bacteria > Clostridia > Clostridioides)
Projected from a reference pathway through KEGG orthologs, so not all of it need apply to this organism.
Class: Metabolism > Xenobiotics biodegradation and metabolism

Reactions
  (S)-3-Hydroxybutanoyl-CoA => Acetoacetyl-CoA. (S)-3-Hydroxybutanoyl-CoA + NADP+ <=> Acetoacetyl-CoA + NADPH + H+ (R01976, EC 1.1.1.157). Catalysed by 3-hydroxybutyryl-CoA dehydrogenase: hbd (CD630_10580).
  Acetoacetyl-CoA => Acetyl-CoA. 2 Acetyl-CoA <=> CoA + Acetoacetyl-CoA (R00238, EC 2.3.1.9). Catalysed by acetyl-CoA C-acetyltransferase: thlA1 (CD630_10590), thlA2 (CD630_26760), CD630_29700.
